# Methane metabolism - Streptococcus acidominimus
KEGG pathway saco00680
Organism: Streptococcus acidominimus (Prokaryotes > Bacteria > Bacilli > Streptococcus)
Derived from the reference map by orthology, which does not show that the pathway is active here.
Class: Metabolism > Energy metabolism

Serine biosynthesis, glycerate-3P => serine (module M00020, complete in this genome):
(1) 3-Phospho-D-glycerate => 3-Phosphonooxypyruvate. 3-Phospho-D-glycerate + NAD+ <=> 3-Phosphonooxypyruvate + NADH + H+ (R01513, EC 1.1.1.95). Catalysed by D-3-phosphoglycerate dehydrogenase / 2-oxoglutarate reductase: serA (SAME_00605).
(2) 3-Phosphonooxypyruvate => O-Phospho-L-serine. O-Phospho-L-serine + 2-Oxoglutarate <=> 3-Phosphonooxypyruvate + L-Glutamate (R04173, EC 2.6.1.52). Catalysed by phosphoserine aminotransferase: serC (SAME_00603).
(3) O-Phospho-L-serine => L-Serine. O-Phospho-L-serine + H2O <=> L-Serine + Orthophosphate (R00582, EC 3.1.3.3). Catalysed by phosphoserine phosphatase: serB (SAME_01217).

Formaldehyde assimilation, ribulose monophosphate pathway (module M00345, partly present):
(1) D-Ribulose 5-phosphate + Formaldehyde => D-arabino-Hex-3-ulose 6-phosphate. Reaction R05338. No gene is listed for this step.
(2) D-arabino-Hex-3-ulose 6-phosphate => D-Fructose 6-phosphate. Reaction R05339. No gene is listed for this step.
(3) D-Fructose 6-phosphate => D-Fructose 1,6-bisphosphate. ATP + D-Fructose 6-phosphate <=> ADP + D-Fructose 1,6-bisphosphate (R00756, EC 2.7.1.11). Catalysed by 6-phosphofructokinase 1: pfkA (SAME_01306).
(4) D-Fructose 1,6-bisphosphate <=> D-Glyceraldehyde 3-phosphate. D-Fructose 1,6-bisphosphate <=> Glycerone phosphate + D-Glyceraldehyde 3-phosphate (R01068, EC 4.1.2.13). Catalysed by fructose-bisphosphate aldolase, class II: fba_1 (SAME_00156), fba_2 (SAME_00351).

Further reactions:
  Glycine => L-Serine. 5,10-Methylenetetrahydrofolate + Glycine + H2O <=> Tetrahydrofolate + L-Serine (R00945, EC 2.1.2.1). Catalysed by glycine hydroxymethyltransferase: glyA (SAME_01198).
  2-Phospho-D-glycerate <=> Phosphoenolpyruvate. 2-Phospho-D-glycerate <=> Phosphoenolpyruvate + H2O (R00658, EC 4.2.1.11). Catalysed by enolase 1/2/3: eno (SAME_00836).
  Phosphoenolpyruvate => Oxaloacetate. Orthophosphate + Oxaloacetate <=> H2O + Phosphoenolpyruvate + CO2 (R00345, EC 4.1.1.31). Catalysed by phosphoenolpyruvate carboxylase: ppc (SAME_01709).
  Acetate <=> Acetyl phosphate. ATP + Acetate <=> ADP + Acetyl phosphate (R00315, EC 2.7.2.1). Catalysed by acetate kinase: ackA (SAME_02227).
  Acetyl phosphate <=> Acetyl-CoA. Acetyl-CoA + Orthophosphate <=> CoA + Acetyl phosphate (R00230, EC 2.3.1.8). Catalysed by phosphate acetyltransferase: pta (SAME_01140).
  D-Fructose 1,6-bisphosphate => D-Fructose 6-phosphate. D-Fructose 1,6-bisphosphate + H2O <=> D-Fructose 6-phosphate + Orthophosphate (R00762, EC 3.1.3.11). Catalysed by fructose-1,6-bisphosphatase III: fbp (SAME_01674).
  L-Serine => 5,10-Methylenetetrahydromethanopterin. L-Serine + 5,6,7,8-Tetrahydromethanopterin <=> 5,10-Methylenetetrahydromethanopterin + Glycine + H2O (R09099, EC 2.1.2.1). Catalysed by glycine hydroxymethyltransferase: glyA.
  2-Phospho-D-glycerate <=> 3-Phospho-D-glycerate (R01518, EC 5.4.2.11). Catalysed by 2,3-bisphosphoglycerate-dependent phosphoglycerate mutase: gpmA_3 (SAME_01788), SAME_02457.

Modules complete in this genome:
  Serine biosynthesis, glycerate-3P => serine (M00020)
